Peroxisomal fatty acid beta-oxidation in Diversispora epigaea

Class: Lipid metabolism. Proteins placed by automatic annotation (unreviewed entries).

Member: acyl-CoA oxidase (EC 1.3.3.6). Genes: Glove_759g3 (A0A397FZH7), Glove_364g39 (A0A397H9F8), Glove_22g191 (A0A397JUD5)
  a 2,3-saturated acyl-CoA + O2 = a (2E)-enoyl-CoA + H2O2 [RHEA:38959]
